Streptomycin biosynthesis in Encephalitozoon hellem (strain ATCC 50504)
Subsystem of Path2Models BMID000000142102, a genome-scale metabolic model of Encephalitozoon hellem (strain ATCC 50504). It holds 1 reaction and 1 gene.
The model assigns no subsystems; reactions are grouped by the KEGG pathway of their KEGG reaction, so a group may be only a fragment of its pathway. Arrows are two-way because the pipeline did not curate directions.

1. ATP:D-glucose 6-phosphotransferase (MNXR2720_i), EC 2.7.1.1, 2.7.1.2
   H(+) + beta-D-glucose 6-phosphate(2-) + ADP <=> ATP + D-glucopyranose  (intracellular)
   Genes: EHEL_111430